Organism: Rhizopus azygosporus. Proteins placed by automatic annotation (unreviewed entries).

Sub-pathway: L-tryptophan from chorismate
Step 4 of 5: indole-3-glycerol-phosphate synthase (EC 4.1.1.48); phosphoribosylanthranilate isomerase (EC 5.3.1.24); anthranilate synthase (EC 4.1.3.27). Genes: TRP1 (CU097_000719, A0A367K5R5)
  1-(2-carboxyphenylamino)-1-deoxy-D-ribulose 5-phosphate + H(+) = (1S,2R)-1-C-(indol-3-yl)glycerol 3-phosphate + CO2 + H2O [RHEA:23476]
  N-(5-phospho-beta-D-ribosyl)anthranilate = 1-(2-carboxyphenylamino)-1-deoxy-D-ribulose 5-phosphate [RHEA:21540]
  chorismate + L-glutamine = anthranilate + pyruvate + L-glutamate + H(+) [RHEA:21732]
Step 5 of 5: tryptophan synthase (EC 4.2.1.20). Genes: TRP5 (CU097_005721, A0A367J2K7)
  (1S,2R)-1-C-(indol-3-yl)glycerol 3-phosphate + L-serine = D-glyceraldehyde 3-phosphate + L-tryptophan + H2O [RHEA:10532]

Not placed at a step:
Other members. Genes: CU097_003466 (A0A367JXD7), CU097_012038 (A0A367K9W4)

Pathway: L-tryptophan biosynthesis (amino-acid biosynthesis) in Rhizopus azygosporus.
